A KEGG organism pathway
Organism: Mauremys reevesii (Reeves's turtle) (Eukaryotes > Animals > Reptiles > Testudines)
Projected from a reference pathway through KEGG orthologs, so not all of it need apply to this organism.

[Reactions]
* Thiamin monophosphate => Thiamine. Thiamin monophosphate + H2O <=> Thiamine + Orthophosphate (R02135, EC 3.1.3.1, 3.1.3.2). Catalysed by alkaline phosphatase: 120371250, 120372046, ALPL (120387818); low molecular weight phosphotyrosine protein phosphatase: ACP1 (120401349).
* Thiamine => Thiamin diphosphate. ATP + Thiamine <=> AMP + Thiamin diphosphate (R00619, EC 2.7.6.2). Catalysed by thiamine pyrophosphokinase: TPK1 (120397359).
* Thiamin diphosphate => Thiamin monophosphate. Thiamin diphosphate + H2O <=> Thiamin monophosphate + Orthophosphate (R00615, EC 3.6.1.15). Catalysed by nucleoside-triphosphatase: NTPCR (120400583).
* Thiamin triphosphate => Thiamin diphosphate. Thiamin triphosphate + H2O <=> Thiamin diphosphate + Orthophosphate (R00618, EC 3.6.1.28). Catalysed by thiamine-triphosphatase: THTPA (120380528).
* Thiamin diphosphate => Thiamin triphosphate. Thiamin diphosphate + ADP <=> Thiamin triphosphate + AMP (R11319, EC 2.7.4.3). Catalysed by adenylate kinase: AK4 (120369643), AK5 (120370813), 120379411, AK1 (120386726), AK8 (120386809), AK2 (120389317), 120391012, AK7 (120403293).
* [Enzyme]-cysteine + L-Cysteine => [Enzyme]-S-sulfanylcysteine. [Enzyme]-cysteine + L-Cysteine <=> [Enzyme]-S-sulfanylcysteine + L-Alanine (R07460, EC 2.8.1.7). Catalysed by cysteine desulfurase: NFS1 (120380430).

The pathway described above: Thiamine metabolism - Mauremys reevesii (Reeves's turtle)
KEGG pathway mrv00730
Class: Metabolism > Metabolism of cofactors and vitamins
